Molybdopterin biosynthesis in Oryza barthii

Class: Cofactor biosynthesis. Proteins placed by automatic annotation (unreviewed entries).

Member: molybdopterin molybdotransferase (EC 2.10.1.1); molybdopterin adenylyltransferase (EC 2.7.7.75). Genes: OBART04G28360 (A0A0D3G185)
  adenylyl-molybdopterin + molybdate = Mo-molybdopterin + AMP + H(+) [RHEA:35047]
  molybdopterin + ATP + H(+) = adenylyl-molybdopterin + diphosphate [RHEA:31331]
Member: molybdopterin-synthase adenylyltransferase (EC 2.7.7.80); molybdopterin synthase sulfurtransferase (EC 2.8.1.11). Genes: MOCS3 (A0A0D3F5U0)
  [molybdopterin-synthase sulfur-carrier protein]-C-terminal Gly-Gly + ATP + H(+) = [molybdopterin-synthase sulfur-carrier protein]-C-terminal Gly-Gly-AMP + diphosphate [RHEA:43616]
  [molybdopterin-synthase sulfur-carrier protein]-C-terminal Gly-Gly-AMP + S-sulfanyl-L-cysteinyl-[cysteine desulfurase] + AH2 = [molybdopterin-synthase sulfur-carrier protein]-C-terminal-Gly-aminoethanethioate + L-cysteinyl-[cysteine desulfurase] + A + AMP + 2 H(+) [RHEA:48612]
Member: GTP 3',8-cyclase (EC 4.1.99.22). Genes: OBART02G11210 (A0A0D3F396)
  GTP + AH2 + S-adenosyl-L-methionine = (8S)-3',8-cyclo-7,8-dihydroguanosine 5'-triphosphate + 5'-deoxyadenosine + L-methionine + A + H(+) [RHEA:49576]
Member: cyclic pyranopterin monophosphate synthase (EC 4.6.1.17). Genes: OBART04G14950 (A0A0D3FWN1)
  (8S)-3',8-cyclo-7,8-dihydroguanosine 5'-triphosphate = cyclic pyranopterin phosphate + diphosphate [RHEA:49580]
Member: cyclic pyranopterin monophosphate synthase (EC 4.6.1.17); GTP 3',8-cyclase (EC 4.1.99.22). Genes: OBART02G11210 (A0A0D3F395), OBART12G13230 (A0A0D3HUV9)
  (8S)-3',8-cyclo-7,8-dihydroguanosine 5'-triphosphate = cyclic pyranopterin phosphate + diphosphate [RHEA:49580]
  GTP + AH2 + S-adenosyl-L-methionine = (8S)-3',8-cyclo-7,8-dihydroguanosine 5'-triphosphate + 5'-deoxyadenosine + L-methionine + A + H(+) [RHEA:49576]
Other members. Genes: OBART02G20680 (A0A0D3F6F8)
